Glycerol degradation via glycerol kinase pathway in Thermomicrobium roseum DSM 5159

Class: Polyol metabolism. Proteins placed by automatic annotation (unreviewed entries).

Sub-pathway: sn-glycerol 3-phosphate from glycerol
Step 1 of 1: glycerol kinase (EC 2.7.1.30). Genes: glpK (trd_A0358, B9L3J4)
  glycerol + ATP = sn-glycerol 3-phosphate + ADP + H(+) [RHEA:21644]
